(3S)-linalool biosynthesis

Organism: Sphagnum fallax
Source: SfallaxCyc enzyme list, placed on PMN pathways by enzyme name (computationally predicted pathway/genome database)

Identifier: PWY-7141
Synonyms: (S)-linalool biosynthesis; S-(+)-linalool biosynthesis
Pathway class: Aroma Compound Biosynthesis; Linalool Biosynthesis
Linked pathways: prenyl diphosphate -> mevalonate pathway I
Expected taxonomic range: Eukaryota
Expected taxonomic range: Eukaryota
References: PMID 15031409, 17440821, 15668008, 21488169, 11848932, 7864636, 20675444

Summary (from the reference record of this pathway):
General Background Linalool (3,7-dimethyl-1,6-octadien-3-ol), also spelt linaloöl) is an acyclic monoterpene alcohol with a pleasant fragrance associated with a diverse array of plants [PMID 7522061]. It is found in lavender, bergamot, jasmine, basil, rosemary, sage, star-anise, cinnamon, clove, nutmeg, coriander, cardamom, ginger, black pepper and mandarin, and is one of the three terpene compounds principally responsible for Muscat aroma. Linalool is a primary compound in floral scent research. Both enantiomeric forms, (3R)-linalool and (3S)-linalool, occur in nature. Linalool is involved as an attractant in plant interactions with pollinators, herbivores and parasitoids. It has also been shown to be induced by artificial wounding and by jasmonic acid [PMID 17440821]. The de novo synthesis of linalool has been demonstrated in floral tissues [PMID 17440821], barks and roots. Junipers, dicots and monocots emit linalool along with other monoterpenoids. Even though fungi typically do not produce monoterpenes, the de novo synthesis of linalool was demonstrate in some fungi, including the wine yeast strain, Saccharomyces cerevisiae M522, in the absence of grape derived precursors [PMID 15668008]. Recently, it has been demonstrated that linalool is a potent precursor for an advanced biofuel. It can be chemically converted to 1-methyl-cyclopent-2-enol and isobutylene. Dehydration of the alcohol gives rise to methylcyclopentadiene dimers which can be converted into a high density fuel [PMID 21488169]. About this Pathway This pathway naturally occurs in the plant Clarkia breweri, which produces a variety of terpenoids, with (3S)-linalool being a predominant one. GPP synthase (GPPS) catalyzes the synthesis of the C10 monoterpene geranyl diphosphate (GPP) from the C5 compounds isopentenyl diphosphate and dimethylallyl diphosphate [PMID 11848932]. A cDNA encoding the small subunit of the enzyme was isolated from Clarkia breweri and shown to have 45% amino acid sequence identity to the Mentha x piperita GPPS small subunit (GPPS.SSU) [PMID 15031409]. When the Clarkia breweri small subunit was coexpressed with the large subunit of GPPS from Mentha x piperita, it demonstrated geranyl diphosphate synthase activity in vitro [PMID 15031409]. The gene encoding the large subunit of the enzyme has not yet been isolated from Clarkia breweri. (3S)-linalool is produced in a single step from geranylpyrophosphate (GPP) by the monomeric enzyme EC 4.2.3.25, S-linalool synthase (LIS) [PMID 7864636]. LIS activity is detected only in floral tissues of the plant. The pathway was engineered in Saccharomyces cerevisiae to promote the production of (3S)-linalool for commercial purposes. The HMG genes were mutated in Saccharomyces cerevisiae to increase flux through the mevalonate pathway, giving rise to a higher yield of the precursor geranyl diphosphate. The Clarkia breweri Lis gene was simultaneously introduced to produce (S)-linalool synthase which led to enhanced synthesis of (3S)-linalool in yeast [PMID 20675444].

Reaction steps:
1. prenyl diphosphate + 3-methylbut-3-en-1-yl diphosphate => geranyl diphosphate + diphosphate (EC 2.5.1.1; GPPSYN-RXN)
   enzyme: geranyl diphosphate synthase, encoded by Sphfalx08G134500
2. geranyl diphosphate + H2O => (3S)-linalool + diphosphate (EC 4.2.3.25; 4.2.3.25-RXN)
   no enzyme is linked to this step in the database

Genes (1): Sphfalx08G134500
